RNA biosynthesis > RNA polymerase II-dependent transcription > transcription co-activation > TFIId complex > component TAF4
Setaria viridis, MapMan bin assignment (PLAZA 5.0)

Identifier: 15.3.4.2.4
Parent bin: RNA biosynthesis > RNA polymerase II-dependent transcription > transcription co-activation > TFIId complex

Genes assigned to this bin (2):
- LOC117837343 (transcription initiation factor TFIID subunit 4b)
- LOC117856875 (transcription initiation factor TFIID subunit 4b)
